NAD biosynthesis in Pseudoglutamicibacter albus UMB0715

Genome GCF_002871855.1 (Actinomycetota); 6 of 9 orthologous groups present.

- NadA, Quinolinate synthase (COG0379; EC 2.5.1.72): CJ193_RS00790 (WP_233430829.1, 427 aa)
- NadC, Nicotinate-nucleotide pyrophosphorylase (COG0157; EC 2.4.2.19): CJ193_RS00785 (WP_180754664.1, 336 aa)
- PncB, Nicotinate phosphoribosyltransferase (COG1488; EC 6.3.4.21): CJ193_RS09245 (WP_101629501.1, 435 aa)
- NadD, Nicotinate mononucleotide adenylyltransferase (COG1057; EC 2.7.7.18): CJ193_RS00490 (WP_267890944.1, 213 aa)
- NadE, NAD+ synthase (COG0171; EC 6.3.1.5): CJ193_RS04550 (WP_101629755.1, 275 aa)
- PncC, Nicotinamide mononucleotide deamidase (COG1546; EC 3.5.1.42): CJ193_RS02285 (WP_101630723.1, 163 aa)
Not found in this genome: NadB (COG0029), NadR (COG1056), NadR3 (COG3172)
